Organism: Halorubrum sodomense. Proteins placed by automatic annotation (unreviewed entries).

Sub-pathway: AMP from ADP
Step 1 of 1: adenylate kinase (EC 2.7.4.3). Genes: adk (SAMN04487937_0573, A0A1I6FLL7)
  AMP + ATP = 2 ADP [RHEA:12973]

Pathway: AMP biosynthesis via salvage pathway (purine metabolism) in Halorubrum sodomense.
